MapMan bin: 5 > 3 > 5 > 3 > 1
Species: Solanum tuberosum
Database: MapMan bin assignment (Mercator4 v7, UniTato)
Identifier: 5.3.5.3.1
Parent bin: Lipid metabolism > sphingolipid metabolism > sphingolipid phosphorylation > long-chain base phosphate metabolism

Genes assigned to this bin (1):
- Soltu.DM.01G035680
